# One carbon pool by folate - Cyphomyrmex costatus
KEGG pathway ccoa00670
Organism: Cyphomyrmex costatus (Eukaryotes > Animals > Insects > Hymenoptera)
Genes are placed on KEGG's reference pathway by orthology. The organism may not use every step.
Only part of this genome's gene assignments is listed here.
Class: Metabolism > Metabolism of cofactors and vitamins

Cysteine biosynthesis, homocysteine + serine => cysteine (module M00338, complete in this genome):
1. L-Serine + L-Homocysteine => L-Cystathionine. L-Serine + L-Homocysteine <=> L-Cystathionine + H2O (R01290, EC 4.2.1.22). Catalysed by cystathionine beta-synthase: Cbs (108771492).
2. L-Cystathionine => L-Cysteine. L-Cystathionine + H2O <=> L-Cysteine + Ammonia + 2-Oxobutanoate (R01001, EC 4.4.1.1). Catalysed by cystathionine gamma-lyase: Cth (108781832).

Further reactions:
- Tetrahydrofolate <=> 5,10-Methylenetetrahydrofolate. 5,10-Methylenetetrahydrofolate + Glycine + H2O <=> Tetrahydrofolate + L-Serine (R00945, EC 2.1.2.1). Catalysed by glycine hydroxymethyltransferase: Shmt (108772014).
- Sarcosine => Glycine. Sarcosine + Tetrahydrofolate + Electron-transferring flavoprotein <=> Glycine + 5,10-Methylenetetrahydrofolate + Reduced electron-transferring flavoprotein (R00611, EC 1.5.8.3). Catalysed by sarcosine dehydrogenase: 108773816.
- Betaine aldehyde => Betaine. Betaine aldehyde + NAD+ + H2O <=> Betaine + NADH + 2 H+ (R02565, EC 1.2.1.8). Catalysed by aldehyde dehydrogenase family 7 member A1: Aldh7A1 (108776534).
- Betaine aldehyde => Betaine. Betaine aldehyde + NADP+ + H2O <=> Betaine + NADPH + 2 H+ (R02566, EC 1.2.1.8). Catalysed by aldehyde dehydrogenase family 7 member A1: Aldh7A1.
- L-Methionine => S-Adenosyl-L-methionine. Orthophosphate + Diphosphate + S-Adenosyl-L-methionine <=> ATP + L-Methionine + H2O (R00177, EC 2.5.1.6). Catalysed by S-adenosylmethionine synthetase: Sam-S (108776279).
- Tetrahydrofolate <=> 5,10-Methylenetetrahydrofolate. [Protein]-S8-aminomethyldihydrolipoyllysine + Tetrahydrofolate <=> Dihydrolipoylprotein + 5,10-Methylenetetrahydrofolate + Ammonia (R04125, EC 2.1.2.10). Catalysed by glycine cleavage system T protein (aminomethyltransferase): 108777331.
- 5,10-Methylenetetrahydrofolate <=> Dihydrofolate. dUMP + 5,10-Methylenetetrahydrofolate <=> Dihydrofolate + dTMP (R02101, EC 2.1.1.45). Catalysed by thymidylate synthase: Ts (108783376).
- Dihydrofolate <=> Tetrahydrofolate. Tetrahydrofolate + NAD+ <=> Dihydrofolate + NADH + H+ (R00936, EC 1.5.1.3). Catalysed by dihydrofolate reductase: Dhfr (108782536).
- Dihydrofolate <=> Tetrahydrofolate. Tetrahydrofolate + NADP+ <=> Dihydrofolate + NADPH + H+ (R00939, EC 1.5.1.3). Catalysed by dihydrofolate reductase: Dhfr.
- 5,10-Methenyltetrahydrofolate => Folinic acid. Folinic acid <=> 5,10-Methenyltetrahydrofolate + H2O (R02300, EC 2.1.2.10). Catalysed by glycine cleavage system T protein (aminomethyltransferase): 108777331.
- Folinic acid => 5,10-Methenyltetrahydrofolate. ATP + Folinic acid + H+ <=> ADP + Orthophosphate + 5,10-Methenyltetrahydrofolate (R02301, EC 6.3.3.2). Catalysed by 5-formyltetrahydrofolate cyclo-ligase: Mthfs (108772968).
- 5,10-Methenyltetrahydrofolate => Tetrahydrofolate. 5'-Phosphoribosylglycinamide + 5,10-Methenyltetrahydrofolate + H2O <=> 5'-Phosphoribosyl-N-formylglycinamide + Tetrahydrofolate (R04326, EC 2.1.2.2). Catalysed by phosphoribosylamine--glycine ligase / phosphoribosylglycinamide formyltransferase / phosphoribosylformylglycinamidine cyclo-ligase: Gart (108776536).
- 10-Formyltetrahydrofolate => Tetrahydrofolate. 10-Formyltetrahydrofolate + NADP+ + H2O <=> Tetrahydrofolate + CO2 + NADPH + H+ (R00941, EC 1.5.1.6). Catalysed by formyltetrahydrofolate dehydrogenase: 108775117.
- 10-Formyltetrahydrofolate <=> Tetrahydrofolate. 10-Formyltetrahydrofolate + 5'-Phosphoribosylglycinamide <=> Tetrahydrofolate + 5'-Phosphoribosyl-N-formylglycinamide (R04325, EC 2.1.2.2). Catalysed by phosphoribosylamine--glycine ligase / phosphoribosylglycinamide formyltransferase / phosphoribosylformylglycinamidine cyclo-ligase: Gart.
- 10-Formyltetrahydrofolate <=> Tetrahydrofolate. 10-Formyltetrahydrofolate + 1-(5'-Phosphoribosyl)-5-amino-4-imidazolecarboxamide <=> Tetrahydrofolate + 1-(5'-Phosphoribosyl)-5-formamido-4-imidazolecarboxamide (R04560, EC 2.1.2.3). Catalysed by phosphoribosylaminoimidazolecarboxamide formyltransferase / IMP cyclohydrolase: 108776406.
- Glycine + S-Adenosyl-L-methionine => Sarcosine + S-Adenosyl-L-homocysteine. S-Adenosyl-L-methionine + Glycine <=> S-Adenosyl-L-homocysteine + Sarcosine (R00367, EC 2.1.1.20). Catalysed by glycine N-methyltransferase: 108779849.
- Folate => Tetrahydrofolate. Tetrahydrofolate + 2 NAD+ <=> Folate + 2 NADH + 2 H+ (R00937, EC 1.5.1.3). Catalysed by dihydrofolate reductase: Dhfr.
- Folate => Tetrahydrofolate. Tetrahydrofolate + 2 NADP+ <=> Folate + 2 NADPH + 2 H+ (R00940, EC 1.5.1.3). Catalysed by dihydrofolate reductase: Dhfr.
- Folate <=> Dihydrofolate. Dihydrofolate + NAD+ <=> Folate + NADH + H+ (R02235, EC 1.5.1.3). Catalysed by dihydrofolate reductase: Dhfr.
- Folate <=> Dihydrofolate. Dihydrofolate + NADP+ <=> Folate + NADPH + H+ (R02236, EC 1.5.1.3). Catalysed by dihydrofolate reductase: Dhfr.

Other genes on the map:
- 108780848: glycine cleavage system P protein (glycine dehydrogenase) [K00281; EC 1.4.4.2]
- 108773589: dihydrolipoyl dehydrogenase [K00382; EC 1.8.1.4]
- ppl (108772836): glycine cleavage system H protein [K02437]

Modules complete in this genome:
- Cysteine biosynthesis, homocysteine + serine => cysteine (M00338)
- Glycine cleavage system (M00621)
